Organism: Rattus norvegicus (translated from human by orthology)

Regulation collected from pathway and interaction resources:
A0A0G2JSI8 regulates transcription of [this gene product] [HTRIdb; PMID 20610535]
Foxp3 regulates transcription of [this gene product] [HTRIdb; PMID 20554955]

Target: Ddx47
Identifier: G3V727